Carbapenem biosynthesis - Vibrio campbellii ATCC BAA-1116
KEGG pathway vha00332
Organism: Vibrio campbellii ATCC BAA-1116 (Prokaryotes > Bacteria > other Gammaproteobacteria > Vibrio)
Derived from the reference map by orthology, which does not show that the pathway is active here.
Class: Metabolism > Biosynthesis of other secondary metabolites

Carbapenems are broad-spectrum beta-lactam antibiotics, which are often considered as the antibiotics of last resort. A naturally occurring carbapenem, thienamycin, was first discovered in Streptomyces cattleya. This diagram shows how a simple carbapenem, carbapenem-3-carboxylate, is synthesized from malonyl-CoA and pyrroline-5-carboxylate. For structurally complex carbapenems, such as thienamycin, olivanic acid, epi-thienamycin and carbapenems of the OA-6129 group, uncertainty remains about the mechanism and timing for the inversion of the C-5 carbapenam bridgehead, the desaturation of the C-2/C-3 bond and the attachment of the C-2 and C-6 side chains.

## Reactions
- L-Glutamate => L-Glutamyl 5-phosphate. ATP + L-Glutamate <=> ADP + L-Glutamyl 5-phosphate (R00239, EC 2.7.2.11). Catalysed by glutamate 5-kinase: VIBHAR_01162.
- L-Glutamyl 5-phosphate => L-Glutamate 5-semialdehyde. L-Glutamate 5-semialdehyde + Orthophosphate + NADP+ <=> L-Glutamyl 5-phosphate + NADPH + H+ (R03313, EC 1.2.1.41). Catalysed by glutamate-5-semialdehyde dehydrogenase: VIBHAR_01163.
